UDP-N-acetyl-alpha-D-glucosamine biosynthesis in Paraburkholderia sartisoli

Class: Nucleotide-sugar biosynthesis. Proteins placed by automatic annotation (unreviewed entries).

Sub-pathway: UDP-N-acetyl-alpha-D-glucosamine from N-acetyl-alpha-D-glucosamine 1-phosphate
Step 1 of 1: UDP-N-acetylglucosamine diphosphorylase (EC 2.7.7.23); glucosamine-1-phosphate N-acetyltransferase (EC 2.3.1.157). Genes: glmU (SAMN05192564_105354, A0A1H4G6T3)
  N-acetyl-alpha-D-glucosamine 1-phosphate + UTP + H(+) = UDP-N-acetyl-alpha-D-glucosamine + diphosphate [RHEA:13509]
  alpha-D-glucosamine 1-phosphate + acetyl-CoA = N-acetyl-alpha-D-glucosamine 1-phosphate + CoA + H(+) [RHEA:13725]
